Folate transport and metabolism - Wohlfahrtiimonas chitiniclastica
KEGG pathway wcn04981
Organism: Wohlfahrtiimonas chitiniclastica (Prokaryotes > Bacteria > other Gammaproteobacteria > Wohlfahrtiimonas)
The steps and any description are KEGG's general ones. This genome's genes are matched to them by orthology.
Class: Organismal Systems > Digestive system

## Genes
- PE074_03330: 5-formyltetrahydrofolate cyclo-ligase [K01934; EC 6.3.3.2]
- PE074_01055: dihydrofolate reductase [K00287; EC 1.5.1.3]
- PE074_09595: serine hydroxymethyltransferase [K00600; EC 2.1.2.1]
- PE074_05200: thymidylate synthase [K00560; EC 2.1.1.45]
